Bacteroides pyogenes LC-305-2021
================================

Carbohydrate-active enzymes of this genome, by CAZy family (locus or protein name [GenBank protein]).
Taxonomy ID: 310300
Lineage: cellular organisms; Bacteria; Pseudomonadati; FCB group; Bacteroidota/Chlorobiota group; Bacteroidota; Bacteroidia; Bacteroidales; Bacteroidaceae; Bacteroides
Glycoside Hydrolases (GH) in 68 proteins; GlycosylTransferases (GT) in 33 proteins; Polysaccharide Lyases (PL) in 7 proteins; Carbohydrate Esterases (CE) in 4 proteins; Carbohydrate-Binding Modules (CBM) in 16 proteins

GH2
  M1B74_13680 [XQE14573.1]
  M1B74_09625 (GalB) [XQE13847.1]
  M1B74_02655 [XQE15069.1]
  M1B74_09610 [XQE13844.1]
  M1B74_00050 [XQE14596.1]
  M1B74_02285 [XQE14998.1]
GH3
  M1B74_11140 [XQE14117.1]
  M1B74_02755 (BglX) [XQE15084.1]
  M1B74_02840 (BglX) [XQE15822.1]
  M1B74_04775 (fragment) [XQE15835.1]
GH13
  M1B74_10505 [XQE14004.1]
  M1B74_12820 (PulA) [XQE14422.1]
  M1B74_08815 [XQE13706.1]
GH16
  M1B74_03350 [XQE15194.1]
  M1B74_02760 [XQE15085.1]
GH18
  M1B74_09075 [XQE13752.1]
  M1B74_03160 [XQE15158.1]
  M1B74_13230 [XQE14494.1]
GH20
  M1B74_04245 [XQE15354.1]
  M1B74_09615 [XQE13845.1]
  M1B74_09620 [XQE13846.1]
  M1B74_10680 [XQE14037.1]
  M1B74_03015 [XQE15133.1]
  M1B74_05935 [XQE15656.1]
GH23
  M1B74_08720 [XQE15880.1]
  M1B74_08755 [XQE13695.1]
GH23+CBM50
  M1B74_07050 [XQE13402.1]
GH25
  M1B74_11280 [XQE14143.1]
GH29
  M1B74_07975 [XQE13560.1]
  M1B74_12790 [XQE14416.1]
GH31
  M1B74_02595 [XQE15058.1]
GH31+CBM32
  M1B74_05920 [XQE15653.1]
GH33
  M1B74_06210 [XQE15705.1]
GH57
  M1B74_00250 [XQE14634.1]
GH63
  M1B74_06170 [XQE15698.1]
  M1B74_02280 [XQE14997.1]
GH73+CBM50
  M1B74_12430 [XQE14351.1]
GH84
  M1B74_12555 [XQE14374.1]
GH88
  M1B74_02620 [XQE15063.1]
  M1B74_12310 [XQE14328.1]
  M1B74_02530 [XQE15045.1]
GH89
  M1B74_04220 [XQE15350.1]
  M1B74_11175 [XQE14124.1]
GH92
  M1B74_06155 [XQE15695.1]
  M1B74_07005 [XQE13395.1]
  M1B74_07020 [XQE13397.1]
  M1B74_07000 [XQE15857.1]
  M1B74_09095 [XQE13756.1]
  M1B74_05605 [XQE15598.1]
GH95
  M1B74_04240 [XQE15830.1]
GH97
  M1B74_08820 [XQE13707.1]
GH109
  M1B74_13670 [XQE14571.1]
  M1B74_00350 [XQE14651.1]
GH110
  M1B74_04250 [XQE15831.1]
GH123
  M1B74_04330 [XQE15370.1]
GH125
  M1B74_06175 [XQE15699.1]
GH130
  M1B74_09090 [XQE13755.1]
GH133
  M1B74_00260 [XQE14636.1]
GH144
  M1B74_02835 [XQE15821.1]
GH154
  M1B74_09800 [XQE13879.1]
GH163
  M1B74_11460 [XQE14177.1]
GH171
  M1B74_08145 [XQE15872.1]
  M1B74_03330 [XQE15190.1]
GH181
  M1B74_03020 [XQE15134.1]
GT2
  M1B74_04035 [XQE15318.1]
  M1B74_13620 [XQE14563.1]
  M1B74_09185 [XQE13774.1]
  M1B74_11540 [XQE14192.1]
  M1B74_05355 [XQE15553.1]
  M1B74_08165 [XQE13593.1]
  M1B74_04020 [XQE15315.1]
  M1B74_05240 [XQE15530.1]
  M1B74_02340 [XQE15009.1]
  M1B74_01125 [XQE14797.1]
  M1B74_01300 [XQE14827.1]
  M1B74_02315 [XQE15004.1]
  M1B74_11450 [XQE14175.1]
GT3
  M1B74_08990 [XQE13735.1]
GT4
  M1B74_02320 [XQE15005.1]
  M1B74_02370 [XQE15015.1]
  M1B74_00255 [XQE14635.1]
  M1B74_04025 [XQE15316.1]
  M1B74_02355 [XQE15012.1]
  M1B74_02325 [XQE15006.1]
  M1B74_01280 [XQE14823.1]
  M1B74_01305 [XQE14828.1]
GT5
  M1B74_00240 (fragment) [XQE14632.1]
GT19
  M1B74_07075 (LpxB) [XQE13407.1]
GT28
  M1B74_04600 (MurG) [XQE15420.1]
GT30
  M1B74_02075 [XQE14959.1]
GT35
  M1B74_08995 [XQE13736.1]
GT51
  M1B74_08210 (PbpC) [XQE13602.1]
  M1B74_09880 [XQE13893.1]
GT119
  M1B74_04605 [XQE15421.1]
  M1B74_13450 (RodA) [XQE14531.1]
GTnc
  M1B74_02375 [XQE15016.1]
  M1B74_08570 [XQE13664.1]
PL8
  M1B74_02610 [XQE15061.1]
  M1B74_02720 [XQE15820.1]
PL12
  M1B74_12315 (HepC) [XQE14329.1]
  M1B74_12290 (HepC) [XQE14324.1]
PL15
  M1B74_12330 [XQE14332.1]
PL29
  M1B74_02495 [XQE15039.1]
PL33
  M1B74_08905 [XQE13723.1]
CE4
  M1B74_04410 [XQE15385.1]
  M1B74_03035 [XQE15137.1]
CE11
  M1B74_00625 [XQE14702.1]
CE20
  M1B74_10670 [XQE14035.1]
CBM20+CBM20+GH77
  M1B74_00020 [XQE14592.1]
CBM32
  M1B74_11705 [XQE15906.1]
  M1B74_06320 [XQE15724.1]
CBM48+GH13
  M1B74_10510 [XQE14005.1]
CBM50
  M1B74_06415 [XQE15742.1]
  M1B74_10140 [XQE13942.1]
CBM50+CBM50+CBM50
  M1B74_10230 [XQE13958.1]
CBM93+GH33
  neuraminidase [XQE14038.1]
CBM98+CBM48+GH13
  M1B74_08840 [XQE13711.1]
CBM103
  M1B74_02765 [XQE15086.1]
CBMnc
  M1B74_06325 [XQE15725.1]
  M1B74_01410 [XQE14848.1]